Organism: Pseudomonas cerasi. Proteins placed by automatic annotation (unreviewed entries).

Sub-pathway: lipid IV(A) from (3R)-3-hydroxytetradecanoyl-[acyl-carrier-protein] and UDP-N-acetyl-alpha-D-glucosamine
Step 1 of 6: acyl-[acyl-carrier-protein]--UDP-N-acetylglucosamine O-acyltransferase (EC 2.3.1.129). Genes: lpxA (PL963_01354, A0A193SKX7)
  a (3R)-hydroxyacyl-[ACP] + UDP-N-acetyl-alpha-D-glucosamine = a UDP-3-O-[(3R)-3-hydroxyacyl]-N-acetyl-alpha-D-glucosamine + holo-[ACP] [RHEA:67812]
Step 2 of 6: UDP-3-O-acyl-N-acetylglucosamine deacetylase (EC 3.5.1.108). Genes: lpxC (PL963_04178, A0A193SUP7)
  a UDP-3-O-[(3R)-3-hydroxyacyl]-N-acetyl-alpha-D-glucosamine + H2O = a UDP-3-O-[(3R)-3-hydroxyacyl]-alpha-D-glucosamine + acetate [RHEA:67816]
Step 4 of 6: UDP-2,3-diacylglucosamine diphosphatase (EC 3.6.1.54). Genes: lpxH (PL963_03679, A0A193SSN4)
  UDP-2-N,3-O-bis[(3R)-3-hydroxytetradecanoyl]-alpha-D-glucosamine + H2O = 2-N,3-O-bis[(3R)-3-hydroxytetradecanoyl]-alpha-D-glucosaminyl 1-phosphate + UMP + 2 H(+) [RHEA:25213]
Step 6 of 6: tetraacyldisaccharide 4'-kinase (EC 2.7.1.130). Genes: lpxK (PL963_01523, A0A193SM56)
  a lipid A disaccharide + ATP = a lipid IVA + ADP + H(+) [RHEA:67840]

Pathway: lipid IV(A) biosynthesis (glycolipid biosynthesis) in Pseudomonas cerasi.
